# Cellular respiration > oxidative phosphorylation > NADH dehydrogenase complex > assembly > assembly factor (CIAF1)

Organism: Populus trichocarpa
Source: MapMan bin assignment (PLAZA 5.0)

Genes assigned to this bin (1):
- LOC7496899 (uncharacterized LOC7496899)

Identifier: 2.4.1.5.1
Parent bin: Cellular respiration > oxidative phosphorylation > NADH dehydrogenase complex > assembly
